Pathway: Protein export - Methanosarcina mangrovi
KEGG pathway mmaj03060
Organism: Methanosarcina mangrovi (Prokaryotes > Archaea > Methanobacteriota > Methanosarcina)
Derived from the reference map by orthology, which does not show that the pathway is active here.
Only part of this genome's gene assignments is listed here.
Class: Genetic Information Processing > Folding, sorting and degradation

## Genes
  ffs (ACSAZL_02030): signal recognition particle 4.5S RNA [K01983]
  secY (ACSAZL_15330): preprotein translocase subunit SecY [K03076]
  ftsY (ACSAZL_01360): fused signal recognition particle receptor [K03110]
